A KEGG organism pathway
Organism: Phytophthora infestans (Eukaryotes > Protists > Stramenopiles > Oomycetes)
Derived from the reference map by orthology, which does not show that the pathway is active here.

## Reaction sequence 1 (genes listed for only part of it)
1. 5-Phospho-alpha-D-ribose 1-diphosphate <=> 1-(5-Phospho-D-ribosyl)-ATP. 1-(5-Phospho-D-ribosyl)-ATP + Diphosphate <=> ATP + 5-Phospho-alpha-D-ribose 1-diphosphate (R01071, EC 2.4.2.17). Catalysed by ATP phosphoribosyltransferase: PITG_09582, PITG_09640.
2. 1-(5-Phospho-D-ribosyl)-ATP => Phosphoribosyl-AMP. 1-(5-Phospho-D-ribosyl)-ATP + H2O <=> Phosphoribosyl-AMP + Diphosphate (R04035, EC 3.6.1.31). Catalysed by phosphoribosyl-ATP pyrophosphohydrolase / phosphoribosyl-AMP cyclohydrolase / histidinol dehydrogenase: PITG_09698.
3. Phosphoribosyl-AMP => 5-(5-Phospho-D-ribosylaminoformimino)-1-(5-phosphoribosyl)-imidazole-4-carboxamide. Phosphoribosyl-AMP + H2O <=> 5-(5-Phospho-D-ribosylaminoformimino)-1-(5-phosphoribosyl)-imidazole-4-carboxamide (R04037, EC 3.5.4.19). Catalysed by phosphoribosyl-ATP pyrophosphohydrolase / phosphoribosyl-AMP cyclohydrolase / histidinol dehydrogenase: PITG_09698.
4. 5-(5-Phospho-D-ribosylaminoformimino)-1-(5-phosphoribosyl)-imidazole-4-carboxamide <=> N-(5'-Phospho-D-1'-ribulosylformimino)-5-amino-1-(5''-phospho-D-ribosyl)-4-imidazolecarboxamide (R04640, EC 5.3.1.16). Catalysed by phosphoribosylformimino-5-aminoimidazole carboxamide ribotide isomerase: PITG_14634.
5. N-(5'-Phospho-D-1'-ribulosylformimino)-5-amino-1-(5''-phospho-D-ribosyl)-4-imidazolecarboxamide => D-erythro-1-(Imidazol-4-yl)glycerol 3-phosphate. N-(5'-Phospho-D-1'-ribulosylformimino)-5-amino-1-(5''-phospho-D-ribosyl)-4-imidazolecarboxamide + L-Glutamine <=> D-erythro-1-(Imidazol-4-yl)glycerol 3-phosphate + 1-(5'-Phosphoribosyl)-5-amino-4-imidazolecarboxamide + L-Glutamate (R04558, EC 4.3.2.10). Catalysed by imidazole glycerol-phosphate synthase: PITG_05245.
6. D-erythro-1-(Imidazol-4-yl)glycerol 3-phosphate => 3-(Imidazol-4-yl)-2-oxopropyl phosphate. Reaction R03457. No gene is listed for this step.
7. 3-(Imidazol-4-yl)-2-oxopropyl phosphate <=> L-Histidinol phosphate. L-Histidinol phosphate + 2-Oxoglutarate <=> 3-(Imidazol-4-yl)-2-oxopropyl phosphate + L-Glutamate (R03243, EC 2.6.1.9). Catalysed by histidinol-phosphate aminotransferase: PITG_03620.
8. L-Histidinol phosphate => L-Histidinol. Reaction R03013. No gene is listed for this step.
9. L-Histidinol => L-Histidinal. L-Histidinol + NAD+ <=> L-Histidinal + NADH + H+ (R03012, EC 1.1.1.23). Catalysed by phosphoribosyl-ATP pyrophosphohydrolase / phosphoribosyl-AMP cyclohydrolase / histidinol dehydrogenase: PITG_09698.
10. L-Histidinal => L-Histidine. L-Histidinal + H2O + NAD+ <=> L-Histidine + NADH + H+ (R01163, EC 1.1.1.23). Catalysed by phosphoribosyl-ATP pyrophosphohydrolase / phosphoribosyl-AMP cyclohydrolase / histidinol dehydrogenase: PITG_09698.

## Reaction sequence 2 (genes listed for only part of it)
1. L-Histidine => Urocanate. L-Histidine <=> Urocanate + Ammonia (R01168, EC 4.3.1.3). Catalysed by histidine ammonia-lyase: PITG_15100.
2. Urocanate => 4-Imidazolone-5-propanoate. 4-Imidazolone-5-propanoate <=> Urocanate + H2O (R02914, EC 4.2.1.49). Catalysed by urocanate hydratase: PITG_13490.
3. 4-Imidazolone-5-propanoate => N-Formimino-L-glutamate. 4-Imidazolone-5-propanoate + H2O <=> N-Formimino-L-glutamate (R02288, EC 3.5.2.7). Catalysed by imidazolonepropionase: PITG_00578.
4. N-Formimino-L-glutamate => N-Formyl-L-glutamate. Reaction R02286. No gene is listed for this step.
5. N-Formyl-L-glutamate => L-Glutamate. Reaction R00525. No gene is listed for this step.

## Further reactions
  Imidazole-4-acetaldehyde => Imidazole-4-acetate. Imidazole-4-acetaldehyde + NAD+ + H2O <=> Imidazole-4-acetate + NADH + H+ (R04065, EC 1.2.1.3). Catalysed by aldehyde dehydrogenase (NAD+): PITG_01253, PITG_10940, PITG_11229, PITG_11605, PITG_18012; aldehyde dehydrogenase family 7 member A1: PITG_05462.
  Carnosine => beta-Alanyl-N(pi)-methyl-L-histidine. S-Adenosyl-L-methionine + Carnosine <=> S-Adenosyl-L-homocysteine + beta-Alanyl-N(pi)-methyl-L-histidine (R02144, EC 2.1.1.22). Catalysed by carnosine N-methyltransferase: PITG_08675.

The pathway described above: Histidine metabolism - Phytophthora infestans
KEGG pathway pif00340
Class: Metabolism > Amino acid metabolism
